Organism: Flammeovirga pectinis. Proteins placed by automatic annotation (unreviewed entries).

Sub-pathway: alpha-ribazole from 5,6-dimethylbenzimidazole
Step 1 of 2: nicotinate-nucleotide--dimethylbenzimidazole phosphoribosyltransferase (EC 2.4.2.21). Genes: cobT (EI427_18440, A0A3S9P7F0)
  5,6-dimethylbenzimidazole + nicotinate beta-D-ribonucleotide = alpha-ribazole 5'-phosphate + nicotinate + H(+) [RHEA:11196]

Pathway: alpha-ribazole biosynthesis (nucleoside biosynthesis) in Flammeovirga pectinis.
